Organism: Petunia axillaris
Source: MapMan bin assignment (PLAZA 5.0)

Genes assigned to this bin (1):
- Peaxi162Scf00694g00429

MapMan bin: Protein biosynthesis > organelle machinery > plastidial ribosome > large ribosomal subunit proteome > component psRPL1
Identifier: 17.7.2.1.1
Parent bin: Protein biosynthesis > organelle machinery > plastidial ribosome > large ribosomal subunit proteome
